Pathway: Apoptosis - multiple species - Helicoverpa armigera (cotton bollworm)
KEGG pathway haw04215
Organism: Helicoverpa armigera (cotton bollworm) (Eukaryotes > Animals > Insects > Lepidoptera)
The steps and any description are KEGG's general ones. This genome's genes are matched to them by orthology.
Class: Cellular Processes > Cell growth and death

Interactions and regulation (reference wiring, genes placed by orthology)
110378975 [FADD] activates Dredd.
Dredd activates Drice/110371551 [CASP7].
HtrA2 inhibits Diap2/Det.
Diap2/Det inhibits Drice/110371551 [CASP7].
Septin4 inhibits Diap2/Det.
110374038 [CYC] activates Apaf-1.
wgn indirectly activates bsk.
bsk indirectly activates Apaf-1.
Apaf-1 activates Dronc.
Dronc activates Drice/110371551 [CASP7].
110371932 [BUFFY] indirectly inhibits Apaf-1.
Iap inhibits Drice/110371551 [CASP7].
Iap inhibits Dronc by ubiquitination.

Genes
Apaf-1 (110370241): apoptotic protease-activating factor [K02084]
110378975: FAS-associated death domain protein [K02373]
Drice (110371527): caspase-1 [K04397; EC 3.4.22.60]
110371551: caspase-1 [K04397; EC 3.4.22.60]
Dredd (110369675): caspase-8 [K04398; EC 3.4.22.61]
bsk (110380242): mitogen-activated protein kinase 8/9/10 (c-Jun N-terminal kinase) [K04440; EC 2.7.11.24]
Atg6 (110381493): beclin-1-like protein [K08334]
HtrA2 (110379176): serine protease HTRA2, mitochondrial [K08669; EC 3.4.21.108]
Det (110378778): baculoviral IAP repeat-containing protein 5 [K08731]
110374038: cytochrome c [K08738]
Bruce (110379539): baculoviral IAP repeat-containing protein 6 [K10586; EC 2.3.2.23]
Diap2 (110383246): baculoviral IAP repeat-containing protein 3 [K16060]
Iap (110380098): baculoviral IAP repeat-containing protein 3 isoform X1 [K16061]
wgn (110371782): wengen [K16679]
Septin4 (110372788): septin-2 isoform X1 [K16943]
Dronc (110379504): caspase Dronc [K20009; EC 3.4.22.-]
110371932: Bcl-2 family protein [K20017]
